Protein biosynthesis > organelle machinery > mitochondrial ribosome > large ribosomal subunit proteome
Olea europaea, MapMan bin assignment (PLAZA 5.0)

Identifier: 17.7.1.1
Parent bin: Protein biosynthesis > organelle machinery > mitochondrial ribosome
Child terms with annotated genes: Protein biosynthesis > organelle machinery > mitochondrial ribosome > large ribosomal subunit proteome > component mtRPL10 or psRPL10 (1); Protein biosynthesis > organelle machinery > mitochondrial ribosome > large ribosomal subunit proteome > component mtRPL11 (1); Protein biosynthesis > organelle machinery > mitochondrial ribosome > large ribosomal subunit proteome > component mtRPL13 (2); Protein biosynthesis > organelle machinery > mitochondrial ribosome > large ribosomal subunit proteome > component mtRPL14 (1); Protein biosynthesis > organelle machinery > mitochondrial ribosome > large ribosomal subunit proteome > component mtRPL15 (2); Protein biosynthesis > organelle machinery > mitochondrial ribosome > large ribosomal subunit proteome > component mtRPL17 (4); Protein biosynthesis > organelle machinery > mitochondrial ribosome > large ribosomal subunit proteome > component mtRPL18 (1); Protein biosynthesis > organelle machinery > mitochondrial ribosome > large ribosomal subunit proteome > component mtRPL19 (1); Protein biosynthesis > organelle machinery > mitochondrial ribosome > large ribosomal subunit proteome > component mtRPL20 (2); Protein biosynthesis > organelle machinery > mitochondrial ribosome > large ribosomal subunit proteome > component mtRPL2-N-terminal (1); Protein biosynthesis > organelle machinery > mitochondrial ribosome > large ribosomal subunit proteome > component mtRPL22 (1); Protein biosynthesis > organelle machinery > mitochondrial ribosome > large ribosomal subunit proteome > component mtRPL23 (1); Protein biosynthesis > organelle machinery > mitochondrial ribosome > large ribosomal subunit proteome > component mtRPL24 (2); Protein biosynthesis > organelle machinery > mitochondrial ribosome > large ribosomal subunit proteome > component mtRPL27 (1); Protein biosynthesis > organelle machinery > mitochondrial ribosome > large ribosomal subunit proteome > component mtRPL28 (1); Protein biosynthesis > organelle machinery > mitochondrial ribosome > large ribosomal subunit proteome > component mtRPL29 (1); Protein biosynthesis > organelle machinery > mitochondrial ribosome > large ribosomal subunit proteome > component mtRPL30 (2); Protein biosynthesis > organelle machinery > mitochondrial ribosome > large ribosomal subunit proteome > component mtRPL33 (1); Protein biosynthesis > organelle machinery > mitochondrial ribosome > large ribosomal subunit proteome > component mtRPL36 (1); Protein biosynthesis > organelle machinery > mitochondrial ribosome > large ribosomal subunit proteome > component mtRPL4 (2); Protein biosynthesis > organelle machinery > mitochondrial ribosome > large ribosomal subunit proteome > component mtRPL6 (2); Protein biosynthesis > organelle machinery > mitochondrial ribosome > large ribosomal subunit proteome > component mtRPL7/L12 (6); Protein biosynthesis > organelle machinery > mitochondrial ribosome > large ribosomal subunit proteome > component mtRPL9 (2)

Protein biosynthesis > organelle machinery > mitochondrial ribosome > large ribosomal subunit proteome > component mtRPL10 or psRPL10 (1):
Oeu017240.1

Protein biosynthesis > organelle machinery > mitochondrial ribosome > large ribosomal subunit proteome > component mtRPL11 (1):
- Oeu045731.1

Protein biosynthesis > organelle machinery > mitochondrial ribosome > large ribosomal subunit proteome > component mtRPL13 (2):
Oeu013953.1, Oeu035209.1

Protein biosynthesis > organelle machinery > mitochondrial ribosome > large ribosomal subunit proteome > component mtRPL14 (1):
Oeu040095.1

Protein biosynthesis > organelle machinery > mitochondrial ribosome > large ribosomal subunit proteome > component mtRPL15 (2):
- Oeu028499.1
- Oeu064304.2

Protein biosynthesis > organelle machinery > mitochondrial ribosome > large ribosomal subunit proteome > component mtRPL17 (4):
- Oeu047679.1
- Oeu038989.2
- Oeu000401.1
- Oeu037798.1

Protein biosynthesis > organelle machinery > mitochondrial ribosome > large ribosomal subunit proteome > component mtRPL18 (1):
Oeu053408.1

Protein biosynthesis > organelle machinery > mitochondrial ribosome > large ribosomal subunit proteome > component mtRPL19 (1):
- Oeu040866.1

Protein biosynthesis > organelle machinery > mitochondrial ribosome > large ribosomal subunit proteome > component mtRPL20 (2):
Oeu015180.1, Oeu041103.1

Protein biosynthesis > organelle machinery > mitochondrial ribosome > large ribosomal subunit proteome > component mtRPL2-N-terminal (1):
- Oeu039080.1

Protein biosynthesis > organelle machinery > mitochondrial ribosome > large ribosomal subunit proteome > component mtRPL22 (1):
Oeu020171.1

Protein biosynthesis > organelle machinery > mitochondrial ribosome > large ribosomal subunit proteome > component mtRPL23 (1):
- Oeu056607.1

Protein biosynthesis > organelle machinery > mitochondrial ribosome > large ribosomal subunit proteome > component mtRPL24 (2):
- Oeu037306.1
- Oeu017325.1

Protein biosynthesis > organelle machinery > mitochondrial ribosome > large ribosomal subunit proteome > component mtRPL27 (1):
Oeu055572.1

Protein biosynthesis > organelle machinery > mitochondrial ribosome > large ribosomal subunit proteome > component mtRPL28 (1):
Oeu031567.1

Protein biosynthesis > organelle machinery > mitochondrial ribosome > large ribosomal subunit proteome > component mtRPL29 (1):
Oeu026523.1

Protein biosynthesis > organelle machinery > mitochondrial ribosome > large ribosomal subunit proteome > component mtRPL30 (2):
Oeu013122.1, Oeu054302.1

Protein biosynthesis > organelle machinery > mitochondrial ribosome > large ribosomal subunit proteome > component mtRPL33 (1):
Oeu044803.1

Protein biosynthesis > organelle machinery > mitochondrial ribosome > large ribosomal subunit proteome > component mtRPL36 (1):
Oeu044201.1

Protein biosynthesis > organelle machinery > mitochondrial ribosome > large ribosomal subunit proteome > component mtRPL4 (2):
Oeu012435.1, Oeu023826.3

Protein biosynthesis > organelle machinery > mitochondrial ribosome > large ribosomal subunit proteome > component mtRPL6 (2):
- Oeu033800.1
- Oeu042402.1

Protein biosynthesis > organelle machinery > mitochondrial ribosome > large ribosomal subunit proteome > component mtRPL7/L12 (6):
Oeu032424.1 Oeu018077.1 Oeu018233.1 Oeu056050.1 Oeu058940.1 Oeu002030.1

Protein biosynthesis > organelle machinery > mitochondrial ribosome > large ribosomal subunit proteome > component mtRPL9 (2):
Oeu037051.1, Oeu060995.2
